# Glycolysis / Gluconeogenesis - Mesorhizobium japonicum MAFF 303099
KEGG pathway mlo00010
Organism: Mesorhizobium japonicum MAFF 303099 (Prokaryotes > Bacteria > Alphaproteobacteria > Mesorhizobium)
The steps and any description are KEGG's general ones. This genome's genes are matched to them by orthology.
Class: Metabolism > Carbohydrate metabolism

Glycolysis is the process of converting glucose into pyruvate and generating small amounts of ATP (energy) and NADH (reducing power). It is a central pathway that produces important precursor metabolites: six-carbon compounds of glucose-6P and fructose-6P and three-carbon compounds of glycerone-P, glyceraldehyde-3P, glycerate-3P, phosphoenolpyruvate, and pyruvate. Acetyl-CoA, another important precursor metabolite, is produced by oxidative decarboxylation of pyruvate. When the enzyme genes of this pathway are examined in completely sequenced genomes, the reaction steps of three-carbon compounds from glycerone-P to pyruvate form a conserved core module, which is found in almost all organisms and which sometimes contains operon structures in bacterial genomes. Gluconeogenesis is a synthesis pathway of glucose from noncarbohydrate precursors. It is essentially a reversal of glycolysis with minor variations of alternative paths.

Glycolysis (Embden-Meyerhof pathway), glucose => pyruvate (module M00001, complete in this genome)
1. alpha-D-Glucose => alpha-D-Glucose 6-phosphate. ATP + alpha-D-Glucose <=> ADP + alpha-D-Glucose 6-phosphate (R01786, EC 2.7.1.2). Catalysed by glucokinase: mlr4640; glucokinase: mlr7234. Alternatively: Polyphosphate + alpha-D-Glucose <=> Polyphosphate + alpha-D-Glucose 6-phosphate (R02189, EC 2.7.1.63). Catalysed by polyphosphate glucokinase: mlr4209.
2. alpha-D-Glucose 6-phosphate <=> D-Fructose 6-phosphate (R13199, EC 5.3.1.9). Catalysed by glucose-6-phosphate isomerase: mlr5411.
3. D-Fructose 6-phosphate => D-Fructose 1,6-bisphosphate. ATP + D-Fructose 6-phosphate <=> ADP + D-Fructose 1,6-bisphosphate (R00756, EC 2.7.1.11). Catalysed by ATP-dependent phosphofructokinase / diphosphate-dependent phosphofructokinase: mll5025.
4. D-Fructose 1,6-bisphosphate <=> Glycerone phosphate + D-Glyceraldehyde 3-phosphate (R01068, EC 4.1.2.13). Catalysed by fructose-bisphosphate aldolase, class I: mlr3754; fructose-bisphosphate aldolase, class II: mll7273; fructose-bisphosphate aldolase, class I: mlr7221.
5. Glycerone phosphate <=> D-Glyceraldehyde 3-phosphate. D-Glyceraldehyde 3-phosphate <=> Glycerone phosphate (R01015, EC 5.3.1.1). Catalysed by triosephosphate isomerase (TIM): mll0610.
6. D-Glyceraldehyde 3-phosphate <=> 3-Phospho-D-glyceroyl phosphate. D-Glyceraldehyde 3-phosphate + Orthophosphate + NAD+ <=> 3-Phospho-D-glyceroyl phosphate + NADH + H+ (R01061, EC 1.2.1.12). Catalysed by glyceraldehyde 3-phosphate dehydrogenase (phosphorylating): mlr3750.
7. 3-Phospho-D-glyceroyl phosphate <=> 3-Phospho-D-glycerate. ATP + 3-Phospho-D-glycerate <=> ADP + 3-Phospho-D-glyceroyl phosphate (R01512, EC 2.7.2.3). Catalysed by phosphoglycerate kinase: mlr3753.
8. 3-Phospho-D-glycerate <=> 2-Phospho-D-glycerate. 2-Phospho-D-glycerate <=> 3-Phospho-D-glycerate (R01518, EC 5.4.2.11). Catalysed by 2,3-bisphosphoglycerate-dependent phosphoglycerate mutase: mlr4643.
9. 2-Phospho-D-glycerate <=> Phosphoenolpyruvate. 2-Phospho-D-glycerate <=> Phosphoenolpyruvate + H2O (R00658, EC 4.2.1.11). Catalysed by enolase 1/2/3: mlr0378.
10. Phosphoenolpyruvate => Pyruvate. ATP + Pyruvate <=> ADP + Phosphoenolpyruvate (R00200, EC 2.7.1.40). Catalysed by pyruvate kinase: mll3819.

Gluconeogenesis, oxaloacetate => fructose-6P (module M00003, complete in this genome)
1. Oxaloacetate => Phosphoenolpyruvate. ATP + Oxaloacetate <=> ADP + Phosphoenolpyruvate + CO2 (R00341, EC 4.1.1.49). Catalysed by phosphoenolpyruvate carboxykinase (ATP): mlr5096.
2. Phosphoenolpyruvate <=> 2-Phospho-D-glycerate. Reaction R00658 (mlr0378), as in step 9 of module M00001.
3. 2-Phospho-D-glycerate <=> 3-Phospho-D-glycerate. Reaction R01518 (mlr4643), as in step 8 of module M00001.
4. 3-Phospho-D-glycerate <=> 3-Phospho-D-glyceroyl phosphate. Reaction R01512 (mlr3753), as in step 7 of module M00001.
5. 3-Phospho-D-glyceroyl phosphate <=> D-Glyceraldehyde 3-phosphate. Reaction R01061 (mlr3750), as in step 6 of module M00001.
6. D-Glyceraldehyde 3-phosphate <=> Glycerone phosphate. Reaction R01015 (mll0610), as in step 5 of module M00001.
7. Glycerone phosphate + D-Glyceraldehyde 3-phosphate <=> D-Fructose 1,6-bisphosphate. Reaction R01068 (mlr3754, mll7273, mlr7221), as in step 4 of module M00001.
8. D-Fructose 1,6-bisphosphate => D-Fructose 6-phosphate. D-Fructose 1,6-bisphosphate + H2O <=> D-Fructose 6-phosphate + Orthophosphate (R00762, EC 3.1.3.11). Catalysed by fructose-1,6-bisphosphatase II / sedoheptulose-1,7-bisphosphatase: mll0929.

Pyruvate oxidation, pyruvate => acetyl-CoA (module M00307, complete in this genome)
1. Pyruvate + Thiamin diphosphate => 2-(alpha-Hydroxyethyl)thiamine diphosphate. Pyruvate + Thiamin diphosphate <=> 2-(alpha-Hydroxyethyl)thiamine diphosphate + CO2 (R00014, EC 1.2.4.1). Catalysed by pyruvate dehydrogenase E1 component subunit alpha: mlr0383; pyruvate dehydrogenase E1 component subunit beta: mlr0384; pyruvate dehydrogenase E1 component: mlr9539.
2. 2-(alpha-Hydroxyethyl)thiamine diphosphate + Enzyme N6-(lipoyl)lysine <=> [Dihydrolipoyllysine-residue acetyltransferase] S-acetyldihydrolipoyllysine + Thiamin diphosphate (R03270, EC 1.2.4.1). Catalysed by pyruvate dehydrogenase E1 component subunit alpha: mlr0383; pyruvate dehydrogenase E1 component subunit beta: mlr0384; pyruvate dehydrogenase E1 component: mlr9539.
3. [Dihydrolipoyllysine-residue acetyltransferase] S-acetyldihydrolipoyllysine <=> Acetyl-CoA + Enzyme N6-(dihydrolipoyl)lysine. Acetyl-CoA + Enzyme N6-(dihydrolipoyl)lysine <=> CoA + [Dihydrolipoyllysine-residue acetyltransferase] S-acetyldihydrolipoyllysine (R02569, EC 2.3.1.12). Catalysed by pyruvate dehydrogenase E2 component (dihydrolipoyllysine-residue acetyltransferase): mll3627, mlr0385.
- Alternative to steps 1-3: Pyruvate => Acetyl-CoA. Pyruvate + CoA + NAD+ <=> Acetyl-CoA + CO2 + NADH + H+ (R00209, EC 1.2.1.104). Catalysed by pyruvate dehydrogenase E1 component subunit alpha: mlr0383; pyruvate dehydrogenase E1 component subunit beta: mlr0384; pyruvate dehydrogenase E1 component: mlr9539; dihydrolipoyl dehydrogenase: mll4296, mll4470, mlr0388; pyruvate dehydrogenase E2 component (dihydrolipoyllysine-residue acetyltransferase): mll3627, mlr0385.
4. Enzyme N6-(dihydrolipoyl)lysine <=> Enzyme N6-(lipoyl)lysine. Enzyme N6-(dihydrolipoyl)lysine + NAD+ <=> Enzyme N6-(lipoyl)lysine + NADH + H+ (R07618, EC 1.8.1.4). Catalysed by dihydrolipoyl dehydrogenase: mll4296, mll4470, mlr0388.

Further reactions
- alpha-D-Glucose <=> beta-D-Glucose (R01602, EC 5.1.3.3). Catalysed by aldose 1-epimerase: mll1167, mll7370, mlr7196.
- beta-D-Glucose => beta-D-Glucose 6-phosphate. ATP + beta-D-Glucose <=> ADP + beta-D-Glucose 6-phosphate (R01600, EC 2.7.1.2). Catalysed by glucokinase: mlr4640; glucokinase: mlr7234.
- beta-D-Glucose => beta-D-Glucose 6-phosphate. Polyphosphate + beta-D-Glucose <=> Polyphosphate + beta-D-Glucose 6-phosphate (R02187, EC 2.7.1.63). Catalysed by polyphosphate glucokinase: mlr4209.
- alpha-D-Glucose 6-phosphate <=> beta-D-Glucose 6-phosphate (R02739, EC 5.3.1.9). Catalysed by glucose-6-phosphate isomerase: mlr5411.
- alpha-D-Glucose 6-phosphate <=> beta-D-Fructose 6-phosphate (R02740, EC 5.3.1.9). Catalysed by glucose-6-phosphate isomerase: mlr5411.
- D-Fructose 6-phosphate <=> D-Fructose 1,6-bisphosphate. Diphosphate + D-Fructose 6-phosphate <=> Orthophosphate + D-Fructose 1,6-bisphosphate (R00764, EC 2.7.1.90). Catalysed by ATP-dependent phosphofructokinase / diphosphate-dependent phosphofructokinase: mll5025.
- Pyruvate <=> Phosphoenolpyruvate. ATP + Pyruvate + Orthophosphate <=> AMP + Phosphoenolpyruvate + Diphosphate (R00206, EC 2.7.9.1). Catalysed by pyruvate, orthophosphate dikinase: mlr7532.
- Acetate => Acetyl-CoA. ATP + Acetate + CoA <=> AMP + Diphosphate + Acetyl-CoA (R00235, EC 6.2.1.1). Catalysed by acetyl-CoA synthetase: mll6017, mlr2005, mlr4089.
- Acetaldehyde <=> Acetate. Acetaldehyde + NAD+ + H2O <=> Acetate + NADH + H+ (R00710, EC 1.2.1.3). Catalysed by aldehyde dehydrogenase (NAD+): mll2219, mll2319, mll4783, mll7045, mlr6969.
- Acetaldehyde <=> Acetate. Acetaldehyde + NADP+ + H2O <=> Acetate + NADPH + H+ (R00711, EC 1.2.1.-). Catalysed by aldehyde dehydrogenase: mll6639.
- Ethanol <=> Acetaldehyde. Ethanol + NAD+ <=> Acetaldehyde + NADH + H+ (R00754, EC 1.1.1.1). Catalysed by alcohol dehydrogenase: mlr1136; S-(hydroxymethyl)glutathione dehydrogenase / alcohol dehydrogenase: mlr0872.
- D-Glucose 1-phosphate <=> alpha-D-Glucose 6-phosphate (R00959, EC 5.4.2.2). Catalysed by phosphoglucomutase: mlr7590.

Modules complete in this genome
- Glycolysis, core module involving three-carbon compounds (M00002)
- Gluconeogenesis, oxaloacetate => fructose-6P (M00003)
- Glycolysis (Embden-Meyerhof pathway), glucose => pyruvate (M00001)
- Pyruvate oxidation, pyruvate => acetyl-CoA (M00307)
